Arginine and proline metabolism in Colwellia sp. MT41
Subsystem of KBase model GCF_001444365.1, a genome-scale metabolic model of Colwellia sp. MT41. It holds 25 reactions and 23 genes.
The model file names no subsystems; reactions are grouped by the subsystem or pathway that their identifiers have in BiGG, VMH, KEGG or MetaCyc, so a group may be only a fragment of its pathway.

reaction | equation | compartment | EC | gene rule | PMID
trans-4-Hydroxy-L-proline 2-epimerase | trans-4-Hydroxy-L-proline ⇌ cis-4-Hydroxy-D-proline | cytosol | 5.1.1.8 | CMT41_RS05460 | -
N2-succinyl-L-ornithine:2-oxoglutarate 5-aminotransferase | 2-Oxoglutarate + N2-Succinyl-L-ornithine ⇌ L-Glutamate + N-Succinyl-L-glutamate 5-semialdehyde | cytosol | 2.6.1.13, 2.6.1.81 | CMT41_RS02570 | -
ATP:L-glutamate 5-phosphotransferase | ATP + L-Glutamate ⇌ ADP + L-Glutamyl 5-phosphate | cytosol | 2.7.2.11 | CMT41_RS17260 | -
L-glutamate-5-semialdehyde:NADP+ 5-oxidoreductase (phosphorylating) | NADPH + H+ + L-Glutamyl 5-phosphate → NADP + Phosphate + L-Glutamate5-semialdehyde | cytosol | 1.2.1.41 | CMT41_RS17265 | -
L-glutamate 5-semialdehyde dehydratase (spontaneous) | L-Glutamate5-semialdehyde → H2O + H+ + 1-Pyrroline-5-carboxylate | cytosol | - | - | -
Proline dehydrogenase | FAD + L-Proline ⇌ FADH2 + 1-Pyrroline-5-carboxylate | cytosol | 1.5.99.8 | CMT41_RS15300 | -
L-Proline:NADP+ 5-oxidoreductase | NADP + L-Proline ⇌ NADPH + 2 H+ + 1-Pyrroline-5-carboxylate | cytosol | 1.5.1.2 | CMT41_RS12670 | -
L-Proline:NAD+ 5-oxidoreductase | NAD + L-Proline ⇌ NADH + 2 H+ + 1-Pyrroline-5-carboxylate | cytosol | 1.5.1.2 | CMT41_RS12670 | -
L-Glutamate 5-semialdehyde:NAD+ oxidoreductase | H2O + NAD + L-Glutamate5-semialdehyde → NADH + L-Glutamate + 2 H+ | cytosol | 1.2.1.88, 1.5.1.12 | CMT41_RS15300 | -
Acetyl-CoA:L-glutamate N-acetyltransferase | Acetyl-CoA + L-Glutamate → CoA + H+ + N-Acetyl-L-glutamate | cytosol | 2.3.1.1 | CMT41_RS01975 | -
ATP:N-acetyl-L-glutamate 5-phosphotransferase | ATP + N-Acetyl-L-glutamate ⇌ ADP + n-acetylglutamyl-phosphate | cytosol | 2.7.2.8 | CMT41_RS01955 | -
N-acetyl-L-glutamate-5-semialdehyde:NADP+ 5-oxidoreductase (phosphrylating) | NADPH + H+ + n-acetylglutamyl-phosphate → NADP + Phosphate + 2-Acetamido-5-oxopentanoate | cytosol | 1.2.1.38 | CMT41_RS01950 | -
N2-Acetyl-L-ornithine:2-oxoglutarate aminotransferase | 2-Oxoglutarate + N-Acetylornithine ⇌ L-Glutamate + 2-Acetamido-5-oxopentanoate | cytosol | 2.6.1.11 | CMT41_RS02570 | -
N-succinyl-L-glutamate amidohydrolase | H2O + N-Succinyl-L-glutamate ⇌ L-Glutamate + Succinate | cytosol | 3.5.1.96 | CMT41_RS02555 | -
N-succinyl-L-glutamate 5-semialdehyde:NAD+ oxidoreductase | H2O + NAD + N-Succinyl-L-glutamate 5-semialdehyde → NADH + 2 H+ + N-Succinyl-L-glutamate | cytosol | 1.2.1.-, 1.2.1.71 | CMT41_RS02560 | -
succinyl-CoA:L-arginine N2-succinyltransferase | L-Arginine + Succinyl-CoA → CoA + H+ + N2-Succinyl-L-arginine | cytosol | 2.3.1.109 | CMT41_RS02565 | -
N2-Acetyl-L-ornithine amidohydrolase | H2O + N-Acetylornithine ⇌ Acetate + Ornithine | cytosol | 3.5.1.14, 3.5.1.16 | CMT41_RS01945 | -
L-ornithine ammonia-lyase (cyclizing; L-proline-forming) | Ornithine → NH3 + L-Proline | cytosol | 4.3.1.12 | CMT41_RS05485 and CMT41_RS17625 | -
Carbamoyl-phosphate:L-ornithine carbamoyltransferase | Ornithine + Carbamoylphosphate → Phosphate + H+ + Citrulline | cytosol | 2.1.3.3 | CMT41_RS01960 | -
L-ornithine carboxy-lyase (putrescine-forming) | Ornithine + H+ → CO2 + Putrescine | cytosol | 4.1.1.17 | - | -
trans-4-Hydroxy-L-proline:(acceptor) oxidoreductase | FAD + trans-4-Hydroxy-L-proline ⇌ FADH2 + 3-Hydroxy-L-1-pyrroline-5-carboxylate | cytosol | 1.5.-.- | CMT41_RS15300 | -
Agmatine amidinohydrolase | H2O + Agmatine → Urea + Putrescine | cytosol | 3.5.3.11 | CMT41_RS04795 | -
4-Aminobutyraldehyde:NAD+ oxidoreductase | H2O + NADP + 4-Aminobutanal → NADPH + 2 H+ + GABA | cytosol | 1.2.1.3 | CMT41_RS16540 and CMT41_RS12375 and CMT41_RS10285 and CMT41_RS11295 | -
4-aminobutanal:NAD+ 1-oxidoreductase | H2O + NAD + 4-Aminobutanal → NADH + 2 H+ + GABA | cytosol | 1.2.1.-, 1.2.1.19, 1.2.1.3 | CMT41_RS10285 and CMT41_RS16540 and CMT41_RS12375 and CMT41_RS11295 | -
Urea-1-carboxylate amidohydrolase | H2O + 3 H+ + Allophanate → 2 CO2 + 2 NH3 | cytosol | 3.5.1.54 | CMT41_RS10905 and CMT41_RS10900 | -

Genes: CMT41_RS05460, CMT41_RS02570, CMT41_RS17260, CMT41_RS01975, CMT41_RS05485, CMT41_RS17625, CMT41_RS15300, CMT41_RS02565, CMT41_RS01955, CMT41_RS12670, CMT41_RS02560, CMT41_RS01945, CMT41_RS04795, CMT41_RS02555, CMT41_RS16540, CMT41_RS12375, CMT41_RS10285, CMT41_RS11295, CMT41_RS17265, CMT41_RS01950, CMT41_RS10905, CMT41_RS10900, CMT41_RS01960